PGSC0003DMG400026079 targets
Solanum tuberosum, PlantRegMap

Method: promoter scan with the factor's binding motif, no further support

Genes with the motif in their promoter (281):
PGSC0003DMG400040897, PGSC0003DMG400040176, PGSC0003DMG400025599, PGSC0003DMG402024756, PGSC0003DMG400022171, PGSC0003DMG400002492, PGSC0003DMG400040155, PGSC0003DMG400044868, PGSC0003DMG401019374, PGSC0003DMG400028169, PGSC0003DMG400040293, PGSC0003DMG400000050, PGSC0003DMG400040650, PGSC0003DMG400021676, PGSC0003DMG400036988, PGSC0003DMG400018226, PGSC0003DMG400033905, PGSC0003DMG400040379, PGSC0003DMG403019589, PGSC0003DMG400016585, PGSC0003DMG400012188, PGSC0003DMG400026311, PGSC0003DMG400046598, PGSC0003DMG400014034, PGSC0003DMG400035811,
PGSC0003DMG400040440, PGSC0003DMG400024541, PGSC0003DMG401022191, TD, PGSC0003DMG400038529, PGSC0003DMG400038667, PGSC0003DMG400029503, PGSC0003DMG400008173, PGSC0003DMG400031788, PGSC0003DMG400011971, PGSC0003DMG400016638, PGSC0003DMG400011262, PGSC0003DMG400045867, PGSC0003DMG402000346, PGSC0003DMG400022936, PGSC0003DMG400030101, PGSC0003DMG400037321, PGSC0003DMG400046228, PGSC0003DMG400021515, PGSC0003DMG400020467, PGSC0003DMG400012860, PGSC0003DMG400023863, PGSC0003DMG400039815, PGSC0003DMG400038605, PGSC0003DMG400046135,
PGSC0003DMG400010193, PGSC0003DMG400042873, PGSC0003DMG400041820, PGSC0003DMG400018987, PGSC0003DMG400035766, PGSC0003DMG400030345, PGSC0003DMG400046412, PGSC0003DMG400037751, PGSC0003DMG400028614, PGSC0003DMG400038594, PGSC0003DMG400025775, PGSC0003DMG400006434, PGSC0003DMG400020859, PGSC0003DMG400024576, PGSC0003DMG400045639, PGSC0003DMG400039379, PGSC0003DMG402025869, PGSC0003DMG400034313, PGSC0003DMG400014505, PGSC0003DMG400007409, PGSC0003DMG400026479, PGSC0003DMG400022635, PGSC0003DMG400014311, PGSC0003DMG400045512, PGSC0003DMG400009958,
PGSC0003DMG400043631, PGSC0003DMG400014457, PGSC0003DMG401024163, PGSC0003DMG400046336, PGSC0003DMG400022062, PGSC0003DMG403016979, PGSC0003DMG400012744, PGSC0003DMG400039390, PGSC0003DMG400042290, PGSC0003DMG400002025, PGSC0003DMG400045827, PGSC0003DMG400039500, PGSC0003DMG400015379, PGSC0003DMG400043303, PGSC0003DMG400039050, PGSC0003DMG400035588, PGSC0003DMG400010407, PGSC0003DMG400010645, PGSC0003DMG400046042, PGSC0003DMG400040511, PGSC0003DMG400023003, PGSC0003DMG400027862, PGSC0003DMG400014382, PGSC0003DMG400000544, PGSC0003DMG400009433,
PGSC0003DMG401001401, PGSC0003DMG400043495, PGSC0003DMG400034680, PGSC0003DMG400018918, PGSC0003DMG400001560, PGSC0003DMG400016500, PGSC0003DMG400039520, PGSC0003DMG401027501, PGSC0003DMG400028067, PGSC0003DMG400045148, PGSC0003DMG400022580, PGSC0003DMG400024347, PGSC0003DMG400016201, PGSC0003DMG400044020, PGSC0003DMG400020814, PGSC0003DMG400040714, PGSC0003DMG400046740, PGSC0003DMG400014158, PGSC0003DMG400043420, PGSC0003DMG400000907, PGSC0003DMG400025160, PGSC0003DMG400038255, PGSC0003DMG400044749, PGSC0003DMG400044927, PGSC0003DMG400011258,
PGSC0003DMG400010631, PGSC0003DMG400034407, PGSC0003DMG400047052, PGSC0003DMG400020663, PGSC0003DMG400039637, PGSC0003DMG400019688, PGSC0003DMG400003061, PGSC0003DMG400010850, PGSC0003DMG400027332, PGSC0003DMG400006658, PGSC0003DMG400040098, PGSC0003DMG400030704, PGSC0003DMG400027202, PGSC0003DMG401008783, PGSC0003DMG400037107, PGSC0003DMG400043751, PGSC0003DMG400040942, PGSC0003DMG400033907, PGSC0003DMG400016238, PGSC0003DMG400019376, PGSC0003DMG402029267, PGSC0003DMG400043945, PGSC0003DMG400023868, PGSC0003DMG400046220, PGSC0003DMG400001247,
PGSC0003DMG400024102, PGSC0003DMG400017249, PGSC0003DMG400023646, PGSC0003DMG402002869, PGSC0003DMG400028413, PGSC0003DMG400042314, PGSC0003DMG400002093, PGSC0003DMG400045562, PGSC0003DMG400036515, PGSC0003DMG400006648, PGSC0003DMG400033566, PGSC0003DMG400038612, PGSC0003DMG400039270, PGSC0003DMG400034463, PGSC0003DMG400039551, PGSC0003DMG400008908, PGSC0003DMG400030384, PGSC0003DMG400045560, PGSC0003DMG400042905, PGSC0003DMG400046417, PGSC0003DMG400028914, PGSC0003DMG400012880, PGSC0003DMG400042319, PGSC0003DMG400002808, PGSC0003DMG400024003,
PGSC0003DMG400016774, PGSC0003DMG400030897, PGSC0003DMG402022195, PGSC0003DMG400040700, PGSC0003DMG400028530, PGSC0003DMG402026539, PGSC0003DMG400047187, PGSC0003DMG400000421, PGSC0003DMG400003722, PGSC0003DMG400006668, PGSC0003DMG400043040, PGSC0003DMG400042867, PGSC0003DMG400038935, PGSC0003DMG400037222, PGSC0003DMG400022216, PGSC0003DMG400017436, PGSC0003DMG400036182, PGSC0003DMG400047286, PGSC0003DMG400022873, PGSC0003DMG400041931, PGSC0003DMG400037379, PGSC0003DMG400037709, PGSC0003DMG400008634, PGSC0003DMG400020198, PGSC0003DMG400040248,
PGSC0003DMG400011284, PGSC0003DMG400013051, PGSC0003DMG402023109, PGSC0003DMG400037049, PGSC0003DMG400012453, PGSC0003DMG400019529, PGSC0003DMG400005561, PGSC0003DMG400001863, PGSC0003DMG400047072, PGSC0003DMG400021790, PGSC0003DMG400002923, PGSC0003DMG400028094, PGSC0003DMG400012049, PGSC0003DMG400003952, PGSC0003DMG400038401, PGSC0003DMG400015599, PGSC0003DMG400033618, PGSC0003DMG400016984, PGSC0003DMG400035601, PGSC0003DMG400017108, PGSC0003DMG400035362, PGSC0003DMG400028095, PGSC0003DMG400003658, PGSC0003DMG400026228, PGSC0003DMG400037142,
PGSC0003DMG400010901, PGSC0003DMG401005796, PGSC0003DMG400045099, PGSC0003DMG400036730, PGSC0003DMG400012392, PGSC0003DMG400030471, PGSC0003DMG400035952, PGSC0003DMG400017986, PGSC0003DMG400009149, PGSC0003DMG400040015, PGSC0003DMG400044345, PGSC0003DMG400041286, PGSC0003DMG400040985, PGSC0003DMG400044064, PGSC0003DMG400044961, PGSC0003DMG400045415, PGSC0003DMG400007059, PGSC0003DMG400044533, PGSC0003DMG400045305, PGSC0003DMG400007973, PGSC0003DMG400047323, PGSC0003DMG401008641, PGSC0003DMG400017713, PGSC0003DMG400028689, PGSC0003DMG400035030,
PGSC0003DMG400013343, PGSC0003DMG400010116, PGSC0003DMG400036573, PGSC0003DMG400022853, PGSC0003DMG400024394, PGSC0003DMG400030206, PGSC0003DMG400031500, PGSC0003DMG400000562, PGSC0003DMG400044115, PGSC0003DMG400039762, PGSC0003DMG400038270, PGSC0003DMG400009698, PGSC0003DMG400041445, PGSC0003DMG400042209, PGSC0003DMG402025892, PGSC0003DMG400030131, PGSC0003DMG400029491, PGSC0003DMG400030852, PGSC0003DMG400037723, PGSC0003DMG400012986, PGSC0003DMG401018705, PGSC0003DMG400018776, PGSC0003DMG400022217, PGSC0003DMG400028725, PGSC0003DMG400024507,
PGSC0003DMG400042713, PGSC0003DMG400000545, PGSC0003DMG400030864, PGSC0003DMG402000528, PGSC0003DMG400029300, PGSC0003DMG400022173
